Organism: Panicum hallii
Source: MapMan bin assignment (PLAZA 5.0)

Genes assigned to this bin (1):
- Pahal.9G224000

MapMan bin: Protein homeostasis > protein quality control > ER Quality Control (ERQC) machinery > calnexin/calreticulin chaperone system > UDP-glucose glycoprotein glucosyltransferase (UGGT)
Identifier: 19.1.1.1.2
Parent bin: Protein homeostasis > protein quality control > ER Quality Control (ERQC) machinery > calnexin/calreticulin chaperone system
